Malonyl-CoA biosynthesis in Halopseudomonas salegens

Class: Lipid metabolism. Proteins placed by automatic annotation (unreviewed entries).

Sub-pathway: malonyl-CoA from acetyl-CoA
Step 1 of 1: biotin carboxylase (EC 6.3.4.14). Genes: SAMN05216210_2304 (A0A1H2GH43)
  N(6)-biotinyl-L-lysyl-[protein] + hydrogencarbonate + ATP = N(6)-carboxybiotinyl-L-lysyl-[protein] + ADP + phosphate + H(+) [RHEA:13501]
Step 1 of 1: acetyl-CoA carboxytransferase (EC 2.1.3.15). Genes: accA (SAMN05216210_0619, A0A1H2EDZ9), accD (SAMN05216210_1232, A0A1H2F2E7)
  N(6)-carboxybiotinyl-L-lysyl-[protein] + acetyl-CoA = N(6)-biotinyl-L-lysyl-[protein] + malonyl-CoA [RHEA:54728]

Not placed at a step:
Other members. Genes: SAMN05216210_0390 (A0A1H2E6M1)
